Organism: Mycolicibacterium iranicum. Proteins placed by automatic annotation (unreviewed entries).

Member: glycerol-3-phosphate dehydrogenase [NAD(P)(+)] (EC 1.1.1.94); glycerol-3-phosphate dehydrogenase (NAD(+)) (EC 1.1.1.8). Genes: gpsA (FHR72_001030, A0A839Q1G9), gpsA (FHR72_002962, A0A839Q747)
  sn-glycerol 3-phosphate + NAD(+) = dihydroxyacetone phosphate + NADH + H(+) [RHEA:11092]
  sn-glycerol 3-phosphate + NADP(+) = dihydroxyacetone phosphate + NADPH + H(+) [RHEA:11096]

Pathway: glycerophospholipid metabolism (membrane lipid metabolism) in Mycolicibacterium iranicum.
